# Rnf183
Organism: Mus musculus (translated from human by orthology)
Evidence: text mining, prediction, high-throughput screens or automatic expansion of pathway diagrams; not curated as such by hand
Identifier: Q8QZS5
Protein name: E3 ubiquitin-protein ligase RNF183

Text-mined or predicted regulation:
Transcription factors without a cited paper, each regulates transcription of Rnf183: Ctcf, Gata3, Hnf4a [PAZAR, DoRothEA confidence D]; Fos [HOCOMOCO, PAZAR, DoRothEA confidence C]